Pyruvate metabolism - Magnetococcus marinus
KEGG pathway mgm00620
Organism: Magnetococcus marinus (Prokaryotes > Bacteria > other Pseudomonadota > Magnetococcus)
The steps and any description are KEGG's general ones. This genome's genes are matched to them by orthology.
Class: Metabolism > Carbohydrate metabolism

## Pyruvate oxidation, pyruvate => acetyl-CoA (module M00307, complete in this genome)
(1) Pyruvate + Thiamin diphosphate => 2-(alpha-Hydroxyethyl)thiamine diphosphate. Reaction R00014. No gene is listed for this step.
(2) 2-(alpha-Hydroxyethyl)thiamine diphosphate + Enzyme N6-(lipoyl)lysine => [Dihydrolipoyllysine-residue acetyltransferase] S-acetyldihydrolipoyllysine + Thiamin diphosphate. Reaction R03270. No gene is listed for this step.
(3) [Dihydrolipoyllysine-residue acetyltransferase] S-acetyldihydrolipoyllysine <=> Acetyl-CoA + Enzyme N6-(dihydrolipoyl)lysine. Reaction R02569. No gene is listed for this step.
* Alternative to steps 1-3: Pyruvate => Acetyl-CoA. Pyruvate + CoA + NAD+ <=> Acetyl-CoA + CO2 + NADH + H+ (R00209, EC 1.2.1.104). Catalysed by dihydrolipoyl dehydrogenase: Mmc1_1453, Mmc1_2397, Mmc1_3245. Alternatively: 2 Reduced ferredoxin + Acetyl-CoA + CO2 + 2 H+ <=> 2 Oxidized ferredoxin + Pyruvate + CoA (R01196, EC 1.2.7.1, 1.2.7.11). Catalysed by pyruvate ferredoxin oxidoreductase beta subunit: Mmc1_1742; 2-oxoglutarate/2-oxoacid ferredoxin oxidoreductase subunit alpha: Mmc1_1749; 2-oxoglutarate/2-oxoacid ferredoxin oxidoreductase subunit beta: Mmc1_1750; pyruvate-ferredoxin/flavodoxin oxidoreductase: Mmc1_1742, Mmc1_1741. Alternatively: Pyruvate + CoA + Oxidized flavodoxin <=> Acetyl-CoA + CO2 + Reduced flavodoxin (R10866, EC 1.2.8.1). Catalysed by pyruvate-ferredoxin/flavodoxin oxidoreductase: Mmc1_1742, Mmc1_1741.
(4) Enzyme N6-(dihydrolipoyl)lysine <=> Enzyme N6-(lipoyl)lysine. Enzyme N6-(dihydrolipoyl)lysine + NAD+ <=> Enzyme N6-(lipoyl)lysine + NADH + H+ (R07618, EC 1.8.1.4). Catalysed by dihydrolipoyl dehydrogenase: Mmc1_1453, Mmc1_2397, Mmc1_3245.

## CAM (Crassulacean acid metabolism), light (module M00169, complete in this genome)
(1) (S)-Malate <=> Pyruvate + CO2. (S)-Malate + NADP+ <=> Pyruvate + CO2 + NADPH + H+ (R00216, EC 1.1.1.40). Catalysed by malate dehydrogenase (oxaloacetate-decarboxylating)(NADP+): Mmc1_0767.
(2) Pyruvate <=> Phosphoenolpyruvate. ATP + Pyruvate + Orthophosphate <=> AMP + Phosphoenolpyruvate + Diphosphate (R00206, EC 2.7.9.1). Catalysed by pyruvate, orthophosphate dikinase: Mmc1_2194, Mmc1_2398.

## Further reactions
* Oxaloacetate <=> (S)-Malate. (S)-Malate + NAD+ <=> Oxaloacetate + NADH + H+ (R00342, EC 1.1.1.37). Catalysed by malate dehydrogenase: Mmc1_0813.
* Phosphoenolpyruvate => Pyruvate. ATP + Pyruvate <=> ADP + Phosphoenolpyruvate (R00200, EC 2.7.1.40). Catalysed by pyruvate kinase: Mmc1_0728, Mmc1_1432.
* Acetate <=> Acetyl-CoA. ATP + Acetate + CoA <=> ADP + Acetyl-CoA + Orthophosphate (R00229, EC 6.2.1.13). Catalysed by acetate---CoA ligase (ADP-forming): Mmc1_1098.
* Acetate <=> Acetyl adenylate. ATP + Acetate <=> Diphosphate + Acetyl adenylate (R00316, EC 6.2.1.1). Catalysed by acetyl-CoA synthetase: Mmc1_0598.
* Acetyl adenylate <=> Acetyl-CoA. Acetyl adenylate + CoA <=> AMP + Acetyl-CoA (R00236, EC 6.2.1.1). Catalysed by acetyl-CoA synthetase: Mmc1_0598.
* Acetyl-CoA => Acetoacetyl-CoA. 2 Acetyl-CoA <=> CoA + Acetoacetyl-CoA (R00238, EC 2.3.1.9). Catalysed by acetyl-CoA C-acetyltransferase: Mmc1_1165, Mmc1_3557.
* Acetyl-CoA => (R)-2-Hydroxybutane-1,2,4-tricarboxylate. Acetyl-CoA + H2O + 2-Oxoglutarate <=> (R)-2-Hydroxybutane-1,2,4-tricarboxylate + CoA (R00271, EC 2.3.3.14). Catalysed by homocitrate synthase NifV: Mmc1_1190.
* Acetyl-CoA => Malonyl-CoA. ATP + Acetyl-CoA + HCO3- <=> ADP + Orthophosphate + Malonyl-CoA (R00742, EC 6.4.1.2). Catalysed by acetyl-CoA carboxylase, biotin carboxylase subunit: Mmc1_0666; acetyl-CoA carboxylase carboxyl transferase subunit alpha: Mmc1_3222; acetyl-CoA carboxylase carboxyl transferase subunit beta: Mmc1_2330; acetyl-CoA carboxylase biotin carboxyl carrier protein: Mmc1_0667.
* Acetyl-CoA => alpha-Isopropylmalate. alpha-Isopropylmalate + CoA <=> Acetyl-CoA + 3-Methyl-2-oxobutanoic acid + H2O (R01213, EC 2.3.3.13). Catalysed by 2-isopropylmalate synthase: Mmc1_0903, Mmc1_0967, Mmc1_2965.
* Oxaloacetate <=> Phosphoenolpyruvate. ATP + Oxaloacetate <=> ADP + Phosphoenolpyruvate + CO2 (R00341, EC 4.1.1.49). Catalysed by phosphoenolpyruvate carboxykinase (ATP): Mmc1_0369.
* Phosphoenolpyruvate => Pyruvate. Nucleoside triphosphate + Pyruvate <=> NDP + Phosphoenolpyruvate (R02320, EC 2.7.1.40). Catalysed by pyruvate kinase: Mmc1_0728, Mmc1_1432.
* Oxaloacetate => Pyruvate. Oxaloacetate + 2 Sodium cation <=> Pyruvate + CO2 + 2 Sodium cation (R12212, EC 7.2.4.2). Catalysed by oxaloacetate decarboxylase (Na+ extruding) subunit alpha: Mmc1_3196; oxaloacetate decarboxylase (Na+ extruding) subunit gamma: Mmc1_3195; carboxybiotin decarboxylase: Mmc1_3197.
* (S)-Malate <=> Fumarate. (S)-Malate <=> Fumarate + H2O (R01082, EC 4.2.1.2). Catalysed by fumarate hydratase, class I: Mmc1_3238.
* (R)-S-Lactoylglutathione => (R)-Lactate. (R)-S-Lactoylglutathione + H2O <=> Glutathione + (R)-Lactate (R01736, EC 3.1.2.6). Catalysed by hydroxyacylglutathione hydrolase: Mmc1_1657, Mmc1_3707.
* (R)-S-Lactoylglutathione <=> Methylglyoxal. (R)-S-Lactoylglutathione <=> Glutathione + Methylglyoxal (R02530, EC 4.4.1.5). Catalysed by lactoylglutathione lyase: Mmc1_3401.

## Modules complete in this genome
* Pyruvate oxidation, pyruvate => acetyl-CoA (M00307)
* CAM (Crassulacean acid metabolism), light (M00169)
